Organism: Streptococcus australis ATCC 700641. Proteins placed by automatic annotation (unreviewed entries).

Member: acyl phosphate:glycerol-3-phosphate acyltransferase (EC 2.3.1.275). Genes: plsY (HMPREF9421_1532, E7SBG5)
  an acyl phosphate + sn-glycerol 3-phosphate = a 1-acyl-sn-glycero-3-phosphate + phosphate [RHEA:34075]
Member: phosphate acyltransferase (EC 2.3.1.274). Genes: plsX (HMPREF9421_0390, E7S8K4)
  a fatty acyl-[ACP] + phosphate = an acyl phosphate + holo-[ACP] [RHEA:42292]

Pathway: phospholipid metabolism (lipid metabolism) in Streptococcus australis ATCC 700641.
